LPS core biosynthesis in Marichromatium purpuratum 984

Class: Bacterial outer membrane biogenesis. Proteins placed by automatic annotation (unreviewed entries).

Member: D-glycero-beta-D-manno-heptose-7-phosphate kinase (EC 2.7.1.167); D-glycero-beta-D-manno-heptose 1-phosphate adenylyltransferase (EC 2.7.7.70). Genes: hldE (MARPU_16385, W0E878)
  D-glycero-beta-D-manno-heptose 7-phosphate + ATP = D-glycero-beta-D-manno-heptose 1,7-bisphosphate + ADP + H(+) [RHEA:27473]
  D-glycero-beta-D-manno-heptose 1-phosphate + ATP + H(+) = ADP-D-glycero-beta-D-manno-heptose + diphosphate [RHEA:27465]
Member: lipid IVA 3-deoxy-D-manno-octulosonic acid transferase (EC 2.4.99.12). Genes: MARPU_16380 (W0E337)
  lipid IVA (E. coli) + CMP-3-deoxy-beta-D-manno-octulosonate = alpha-Kdo-(2->6)-lipid IVA (E. coli) + CMP + H(+) [RHEA:28066]
